# Nucleotide metabolism > deoxynucleotides > catabolism

Organism: Marchantia polymorpha
Source: MapMan bin assignment (MapMan store resource 538)

Nucleotide metabolism > deoxynucleotides > catabolism > deoxyuridine triphosphatase (DUT) (1):
- mapoly0133s0010

Nucleotide metabolism > deoxynucleotides > catabolism > deoxyguanidine triphosphatase (VEN4) (1):
- mapoly0016s0133

Identifier: 6.3.3
Parent bin: Nucleotide metabolism > deoxynucleotides
Child terms with annotated genes: Nucleotide metabolism > deoxynucleotides > catabolism > deoxyuridine triphosphatase (DUT) (1); Nucleotide metabolism > deoxynucleotides > catabolism > deoxyguanidine triphosphatase (VEN4) (1)
